L-histidine biosynthesis in Micromonospora wenchangensis

Class: Amino-acid biosynthesis. Proteins placed by automatic annotation (unreviewed entries).

Sub-pathway: L-histidine from 5-phospho-alpha-D-ribose 1-diphosphate
Step 1 of 9: ATP phosphoribosyltransferase (EC 2.4.2.17). Genes: hisG (B5D80_18825, A0A246RJK3)
  1-(5-phospho-beta-D-ribosyl)-ATP + diphosphate = 5-phospho-alpha-D-ribose 1-diphosphate + ATP [RHEA:18473]
Step 2 of 9: phosphoribosyl-ATP diphosphatase (EC 3.6.1.31). Genes: hisE (B5D80_18830, A0A246RL57)
  1-(5-phospho-beta-D-ribosyl)-ATP + H2O = 1-(5-phospho-beta-D-ribosyl)-5'-AMP + diphosphate + H(+) [RHEA:22828]
Step 3 of 9: phosphoribosyl-AMP cyclohydrolase (EC 3.5.4.19); phosphoribosyl-ATP diphosphatase (EC 3.6.1.31). Genes: hisI (B5D80_07670, A0A246RQN0)
  1-(5-phospho-beta-D-ribosyl)-5'-AMP + H2O = 1-(5-phospho-beta-D-ribosyl)-5-[(5-phospho-beta-D-ribosylamino)methylideneamino]imidazole-4-carboxamide [RHEA:20049]
  1-(5-phospho-beta-D-ribosyl)-ATP + H2O = 1-(5-phospho-beta-D-ribosyl)-5'-AMP + diphosphate + H(+) [RHEA:22828]
Step 4 of 9: 1-(5-phosphoribosyl)-5-[(5-phosphoribosylamino)methylideneamino]imidazole-4-carboxamide isomerase (EC 5.3.1.16). Genes: hisA (B5D80_07565, A0A246RS48)
  1-(5-phospho-beta-D-ribosyl)-5-[(5-phospho-beta-D-ribosylamino)methylideneamino]imidazole-4-carboxamide = 5-[(5-phospho-1-deoxy-D-ribulos-1-ylimino)methylamino]-1-(5-phospho-beta-D-ribosyl)imidazole-4-carboxamide [RHEA:15469]
Step 5 of 9: imidazole glycerol-phosphate synthase (EC 4.3.2.10). Genes: hisF (B5D80_07590, A0A246RQE6)
  5-[(5-phospho-1-deoxy-D-ribulos-1-ylimino)methylamino]-1-(5-phospho-beta-D-ribosyl)imidazole-4-carboxamide + L-glutamine = D-erythro-1-(imidazol-4-yl)glycerol 3-phosphate + 5-amino-1-(5-phospho-beta-D-ribosyl)imidazole-4-carboxamide + L-glutamate + H(+) [RHEA:24793]
Step 5 of 9: imidazole glycerol-phosphate synthase (EC 4.3.2.10); glutaminase (EC 3.5.1.2). Genes: hisH (B5D80_07555, A0A246RQD3)
  5-[(5-phospho-1-deoxy-D-ribulos-1-ylimino)methylamino]-1-(5-phospho-beta-D-ribosyl)imidazole-4-carboxamide + L-glutamine = D-erythro-1-(imidazol-4-yl)glycerol 3-phosphate + 5-amino-1-(5-phospho-beta-D-ribosyl)imidazole-4-carboxamide + L-glutamate + H(+) [RHEA:24793]
  L-glutamine + H2O = L-glutamate + NH4(+) [RHEA:15889]
Step 6 of 9: imidazoleglycerol-phosphate dehydratase (EC 4.2.1.19). Genes: hisB (B5D80_07550, A0A246RQV6)
  D-erythro-1-(imidazol-4-yl)glycerol 3-phosphate = 3-(imidazol-4-yl)-2-oxopropyl phosphate + H2O [RHEA:11040]
Step 7 of 9: histidinol-phosphate transaminase (EC 2.6.1.9). Genes: hisC (B5D80_07545, A0A246RQL5)
  L-histidinol phosphate + 2-oxoglutarate = 3-(imidazol-4-yl)-2-oxopropyl phosphate + L-glutamate [RHEA:23744]
Step 8 of 9: histidinol-phosphatase (EC 3.1.3.15). Genes: B5D80_32235 (A0A246R752)
  L-histidinol phosphate + H2O = L-histidinol + phosphate [RHEA:14465]
Step 9 of 9: histidinol dehydrogenase (EC 1.1.1.23). Genes: hisD (B5D80_07540, A0A246RS00)
  L-histidinol + 2 NAD(+) + H2O = L-histidine + 2 NADH + 3 H(+) [RHEA:20641]
